Chromatin organisation > nucleosome remodeling > INO80 chromatin remodeling complex > ATPase component Ino80
Carpinus fangiana, MapMan bin assignment (PLAZA 5.0)

Identifier: 12.4.3.1
Parent bin: Chromatin organisation > nucleosome remodeling > INO80 chromatin remodeling complex

Genes assigned to this bin (2):
- Cfa024654
- Cfa016778
